FoF1-type ATP synthase in Caldimonas brevitalea DSM 7029

Genome GCF_001017435.1 (Betaproteobacteria); 9 of 12 orthologous groups present.

- AtpA, FoF1-type ATP synthase, alpha subunit (COG0056; EC 7.1.2.2): AAW51_RS25015 (WP_047196796.1, 512 aa)
  ATP + H2O + 4 H(+)(in) = ADP + phosphate + 5 H(+)(out)
- AtpD, FoF1-type ATP synthase, beta subunit (COG0055; EC 7.1.2.2): AAW51_RS25005 (WP_047196794.1, 459 aa)
  ATP + H2O + 4 H(+)(in) = ADP + phosphate + 5 H(+)(out)
- AtpG, FoF1-type ATP synthase, gamma subunit (COG0224; EC 7.1.2.2): AAW51_RS25010 (WP_047196795.1, 290 aa)
  ATP + H2O + 4 H(+)(in) = ADP + phosphate + 5 H(+)(out)
- AtpH, FoF1-type ATP synthase, delta subunit (COG0712; EC 7.1.2.2): AAW51_RS25020 (WP_047196797.1, 177 aa)
  ATP + H2O + 4 H(+)(in) = ADP + phosphate + 5 H(+)(out)
- AtpC, FoF1-type ATP synthase, epsilon subunit (COG0355; EC 7.1.2.2): AAW51_RS25000 (WP_047196793.1, 138 aa)
  ATP + H2O + 4 H(+)(in) = ADP + phosphate + 5 H(+)(out)
- AtpB, FoF1-type ATP synthase, membrane subunit a (COG0356; EC 7.1.2.2): AAW51_RS25035 (WP_047196800.1, 290 aa)
  ATP + H2O + 4 H(+)(in) = ADP + phosphate + 5 H(+)(out)
- AtpF, FoF1-type ATP synthase, membrane subunit b or b' (COG0711; EC 7.1.2.2): AAW51_RS25025 (WP_047196798.1, 156 aa)
  ATP + H2O + 4 H(+)(in) = ADP + phosphate + 5 H(+)(out)
- AtpE, FoF1-type ATP synthase, membrane subunit c/Archaeal/vacuolar-type H+-ATPase, subunit K (COG0636; EC 7.1.2.2): AAW51_RS25030 (WP_047196799.1, 82 aa)
  ATP + H2O + 4 H(+)(in) = ADP + phosphate + 5 H(+)(out)
- AtpI, FoF1-type ATP synthase accessory protein AtpI (COG3312; EC 7.1.2.2): AAW51_RS25040 (WP_238947691.1, 187 aa)
  ATP + H2O + 4 H(+)(in) = ADP + phosphate + 5 H(+)(out)
Not found in this genome: AtpZ (COG5336), Atp1 (COG5756), AtpR (COG5757)
